# Predicted complex HCFC1R1-OGT-TET2-THAP6
Organism: Homo sapiens
Complex Portal accession: CPX-25707

Components:
- OGT (UDP-N-acetylglucosamine--peptide N-acetylglucosaminyltransferase 110 kDa subunit, UniProt O15294)
- TET2 (Methylcytosine dioxygenase TET2, UniProt Q6N021)
- THAP6 (THAP domain-containing protein 6, UniProt Q8TBB0)
- HCFC1R1 (Host cell factor C1 regulator 1, UniProt Q9NWW0)

hu.MAP: huMAP3_08068.1
Evidence: machine learning method evidence used in automatic assertion (ECO:0008004)